AMP biosynthesis via salvage pathway in Solidesulfovibrio carbinolicus

Class: Purine metabolism. Proteins placed by automatic annotation (unreviewed entries).

Sub-pathway: AMP from ADP
Step 1 of 1: adenylate kinase (EC 2.7.4.3). Genes: adk (C3Y92_13380, A0A4P6I2T3)
  AMP + ATP = 2 ADP [RHEA:12973]

Sub-pathway: AMP from adenine
Step 1 of 1: adenine phosphoribosyltransferase (EC 2.4.2.7). Genes: apt (C3Y92_12005, A0A4P6HLM6)
  AMP + diphosphate = 5-phospho-alpha-D-ribose 1-diphosphate + adenine [RHEA:16609]
